Organism: Gossypium raimondii. Proteins placed by automatic annotation (unreviewed entries).

Member: 2-(3-amino-3-carboxypropyl)histidine synthase (EC 2.5.1.108). Genes: A0A097PM89, B456_005G259400 (A0A0D2NIB6)
  L-histidyl-[translation elongation factor 2] + S-adenosyl-L-methionine = 2-[(3S)-amino-3-carboxypropyl]-L-histidyl-[translation elongation factor 2] + S-methyl-5'-thioadenosine + H(+) [RHEA:36783]
Member: diphthine methyl ester synthase (EC 2.1.1.314). Genes: B456_004G015300 (A0A0D2N5G2)
  2-[(3S)-amino-3-carboxypropyl]-L-histidyl-[translation elongation factor 2] + 4 S-adenosyl-L-methionine = diphthine methyl ester-[translation elongation factor 2] + 4 S-adenosyl-L-homocysteine + 3 H(+) [RHEA:42652]
Other members. Genes: B456_006G193800 (A0A0D2QD57)

Pathway: peptidyl-diphthamide biosynthesis (protein modification) in Gossypium raimondii.
